Gut microbiome atlas model msp_1824: One carbon pool by folate
Organism: unclassified Prevotella (metagenomic species pangenome msp_1824)
15 reactions.
The model file names no subsystems; reactions are grouped by the subsystem or pathway that their identifiers have in BiGG, VMH, KEGG or MetaCyc, so a group may be only a fragment of its pathway.

1. 5,6,7,8-Tetrahydrofolate:NAD+ oxidoreductase (rxn00684), EC 1.5.1.3
   NADH + H+ + Dihydrofolate -> NAD + Tetrahydrofolate  (cytosol)

2. Formate:tetrahydrofolate ligase (ADP-forming) (rxn00690), EC 3.5.4.9, 6.3.4.3
   ATP + Formate + Tetrahydrofolate -> ADP + Phosphate + 10-Formyltetrahydrofolate  (cytosol)

3. 5,10-Methenyltetrahydrofolate 5-hydrolase(decyclizing) (rxn01211), EC 3.5.4.9, 6.3.4.3
   H2O + 5-10-Methenyltetrahydrofolate <-> H+ + 10-Formyltetrahydrofolate  (cytosol)

4. 10-Formyltetrahydrofolate:L-methionyl-tRNA N-formyltransferase (rxn06538), EC 2.1.2.9
   10-Formyltetrahydrofolate + L-Methionyl-tRNA -> H+ + Tetrahydrofolate + N-Formylmethionyl-tRNA  (cytosol)

5. dihydrofolate reductase (rxn12649), EC 1.5.1.3
   2 NADP + Tetrahydrofolate -> 2 NADPH + 2 H+ + Folate  (cytosol)

6. 5,6,7,8-Tetrahydrofolate:NAD+ oxidoreductase (rxn14120), EC 1.5.1.3
   2 NAD + Tetrahydrofolate <-> 2 NADH + 2 H+ + Folate  (cytosol)

7. 5,6,7,8-Tetrahydrofolate:NADP+ oxidoreductase (rxn00686), EC 1.5.1.3
   NADPH + H+ + Dihydrofolate -> NADP + Tetrahydrofolate  (cytosol)

8. 5,10-methylenetetrahydrofolate:NADP+ oxidoreductase (rxn00907), EC 1.5.1.5
   NADP + 5-10-Methylenetetrahydrofolate <-> NADPH + 5-10-Methenyltetrahydrofolate  (cytosol)

9. S-Aminomethyldihydrolipoylprotein:(6S)-tetrahydrofolate (rxn01652), EC 2.1.2.10
   H2O + 5-10-Methenyltetrahydrofolate <-> H+ + 5-Formyltetrahydrofolate  (cytosol)

10. 5-Formyltetrahydrofolate cyclo-ligase (ADP-forming) (rxn01653), EC 6.3.3.2
   ATP + 5-Formyltetrahydrofolate -> ADP + Phosphate + 5-10-Methenyltetrahydrofolate  (cytosol)

11. rxn03005, EC 2.1.2.2
   H2O + 5-10-Methenyltetrahydrofolate + GAR -> 2 H+ + Tetrahydrofolate + N-Formyl-GAR  (cytosol)

12. 5-methyltetrahydrofolate:NADP+ oxidoreductase (rxn00910), EC 1.5.1.20, 1.7.99.5
   NADPH + H+ + 5-10-Methylenetetrahydrofolate -> NADP + 5-Methyltetrahydrofolate  (cytosol)

13. Dihydrofolate:NAD+ oxidoreductase (rxn01601), EC 1.5.1.3
   NAD + Dihydrofolate -> NADH + H+ + Folate  (cytosol)

14. Dihydrofolate:NADP+ oxidoreductase (rxn01602), EC 1.5.1.3
   NADP + Dihydrofolate -> NADPH + H+ + Folate  (cytosol)

15. 5-methyltetrahydrofolate:NAD+ oxidoreductase (rxn04954), EC 1.5.1.20
   NADH + H+ + 5-10-Methylenetetrahydrofolate -> NAD + 5-Methyltetrahydrofolate  (cytosol)